Fluorobenzoate degradation - Parasphingopyxis algicola
KEGG pathway palg00364
Organism: Parasphingopyxis algicola (Prokaryotes > Bacteria > Alphaproteobacteria > Parasphingopyxis)
The steps and any description are KEGG's general ones. This genome's genes are matched to them by orthology.
Class: Metabolism > Xenobiotics biodegradation and metabolism

## Reactions
* 2-Bromomaleylacetate => 2-Maleylacetate. 2-Bromomaleylacetate + NADH + H+ <=> 2-Maleylacetate + NAD+ + Bromide (R07781, EC 1.3.1.32). Catalysed by maleylacetate reductase: HFP57_08555, HFP57_16230, HFP57_16480.
* 3-Fluorocatechol => 2-Fluoro-cis,cis-muconate. 3-Fluorocatechol + Oxygen <=> 2-Fluoro-cis,cis-muconate (R08114, EC 1.13.11.1). Catalysed by catechol 1,2-dioxygenase: HFP57_08470.
* 5-Fluoromuconolactone => 2-Maleylacetate. 5-Fluoromuconolactone + H2O <=> 2-Maleylacetate + Hydrofluoric acid (R08120, EC 3.1.1.45). Catalysed by carboxymethylenebutenolidase: HFP57_01945, HFP57_08550, HFP57_11850, HFP57_16225.
* 4-Fluorocatechol => 3-Fluoro-cis,cis-muconate. 4-Fluorocatechol + Oxygen <=> 3-Fluoro-cis,cis-muconate (R08115, EC 1.13.11.1). Catalysed by catechol 1,2-dioxygenase: HFP57_08470.
* 3-Fluoro-cis,cis-muconate <=> 4-Fluoromuconolactone (R08116, EC 5.5.1.1). Catalysed by muconate cycloisomerase: HFP57_08475, HFP57_16195.
* 4-Fluoromuconolactone => 2-Maleylacetate. 4-Fluoromuconolactone + H2O <=> 2-Maleylacetate + Hydrofluoric acid (R08121, EC 3.1.1.45). Catalysed by carboxymethylenebutenolidase: HFP57_01945, HFP57_08550, HFP57_11850, HFP57_16225.
